Target: Msi2
Organism: Rattus norvegicus (translated from human by orthology)
Identifier: A0A8I6AQW7

Regulation collected from pathway and interaction resources:
A6K0R2 induces transcription of Msi2 [GEREDB, ReMap, SIGNOR, DoRothEA confidence D; PMID 20639863, 20805843]
Foxp3 regulates transcription of Msi2 [HTRIdb; PMID 20554955]
Runx1 regulates transcription of Msi2 [PAZAR, ReMap, DoRothEA confidence B; PMID 20019798]
Binding partners, no direction known: Grb2 [SPIKE; PMID 20936779]; Hnrnph2 [HuRI, IntAct; PMID 25416956, 32296183]